sucrose biosynthesis II

Organism: Malus domestica
Source: MdomesticaCyc enzyme list, placed on PMN pathways by enzyme name (computationally predicted pathway/genome database)

Steps:
1. a plant soluble heteroglycan + maltose <=> a plant soluble heteroglycan + D-glucopyranose (EC 2.4.1.25; RXN-14354)
   no enzyme is linked to this step in the database
2. D-glucopyranose + ATP => D-glucopyranose 6-phosphate + ADP + H+ (EC 2.7.1.1, 2.7.1.2; GLUCOKIN-RXN)
   enzyme: hexokinase, encoded by MD02G1066500, MD02G1194700, MD03G1170700, MD08G1128700, MD09G1202200, MD11G1188100, MD13G1275200, MD15G1012900, MD15G1197000, MD15G1305100, MD16G1260700, MD17G1183100, MD00G1158000
3. D-glucopyranose 6-phosphate <=> α-D-glucopyranose 1-phosphate (EC 5.4.2.2; PHOSPHOGLUCMUT-RXN)
   enzyme: phosphoglucomutase, encoded by MD01G1108200, MD01G1192300, MD07G1174200, MD09G1257200, MD12G1100300, MD13G1021000, MD16G1022300, MD16G1023700, MD00G1003800
4. a plant soluble heteroglycan + phosphate => a plant soluble heteroglycan + α-D-glucopyranose 1-phosphate (EC 2.4.1.1; RXN-14353)
   no enzyme is linked to this step in the database
   follows step 1
5. α-D-glucopyranose 1-phosphate + UTP + H+ <=> UDP-α-D-glucose + diphosphate (EC 2.7.7.64, 2.7.7.9; GLUC1PURIDYLTRANS-RXN)
   no enzyme is linked to this step in the database
   follows step 3
6. α-D-glucose 6-phosphate <=> β-D-fructofuranose 6-phosphate (EC 5.3.1.9; PGLUCISOM-RXN)
   enzyme: glucose-6-phosphate isomerase, encoded by MD08G1034600, MD08G1194100, MD15G1031400, MD15G1382200
   follows step 2
7. UDP-α-D-glucose + β-D-fructofuranose 6-phosphate => sucrose 6F-phosphate + UDP + H+ (EC 2.4.1.14; SUCROSE-PHOSPHATE-SYNTHASE-RXN)
   enzyme: sucrose phosphate synthase, encoded by MD02G1022300, MD04G1013500, MD05G1006400, MD08G1156900, MD08G1157000, MD10G1002300, MD10G1002400, MD10G1002500, MD15G1127900, MD15G1164900
   follows step 5
8. sucrose 6F-phosphate + H2O => sucrose + phosphate (EC 3.1.3.24; SUCROSE-PHOSPHATASE-RXN)
   enzyme: sucrose phosphate phosphatase, encoded by MD02G1260600, MD02G1260700, MD12G1045400, MD14G1044300

Genes (40): MD02G1066500, MD02G1194700, MD03G1170700, MD08G1128700, MD09G1202200, MD11G1188100, MD13G1275200, MD15G1012900, MD15G1197000, MD15G1305100, MD16G1260700, MD17G1183100, MD00G1158000, MD01G1108200, MD01G1192300, MD07G1174200, MD09G1257200, MD12G1100300, MD13G1021000, MD16G1022300, MD16G1023700, MD00G1003800, MD08G1034600, MD08G1194100, MD15G1031400, MD15G1382200, MD02G1022300, MD04G1013500, MD05G1006400, MD08G1156900, MD08G1157000, MD10G1002300, MD10G1002400, MD10G1002500, MD15G1127900, MD15G1164900, MD02G1260600, MD02G1260700, MD12G1045400, MD14G1044300

Identifier: PWY-7238
Synonyms: sucrose biosynthesis II (from starch degradation intermediates); sucrose biosynthesis II (plant cytosol)
Pathway class: Sucrose Biosynthesis
Linked pathways: maltose -> TRANS-RXN-239 -> starch degradation II; D-glucopyranose -> starch degradation II -> glucose [in] => glucose [out]
Expected taxonomic range: Viridiplantae
Evidence in the reference record: experimental
References: PMID 16661543, 17080591, 20696445, 14996213, 23393426, 16640603, 16980562

Summary (from the reference record of this pathway):
General Background Sucrose is an important disaccharide in plants and plays a major role in moving carbon through the plant via the phloem from "source" tissues such as photosynthesizing leaves to "sink" tissues such as roots [PMID 23393426]. In the light, triose phosphate, the product of photosynthetic carbon fixation, is transported from the chloroplast into the cytoplasm where it is transformed to hexose phosphate by enzymes of the gluconeogenesis pathway. These hexoses are then used in sucrose biosynthesis. However, as shown in this pathway, sucrose is also produced from the degradation of starch reserves using maltose and β-D-glucopyranose exported from the chloroplast [PMID 23393426]. About This Pathway During starch breakdown in the chloroplast, maltose and β-D-glucopyranose are liberated through a cascade of different enzymatic reactions. maltose can then be transported to the cytosol via MEX1 while β-D-glucopyranose can be transported by pGlcT. In the cytosol, the maltose is used by DPE2 to attach glucosyl units to the poorly defined class of compounds referred to as Soluble HeteroGlycans (SHG). This liberates one glucose directly, but PHS2 can also liberate the deposited glucose from SHG in the form of α-D-glucopyranose 1-phosphate [PMID 16980562, 23393426, 16640603]. This can then be used in a series of reactions shared with the other sucrose biosynthesis pathway. Namely, α-D-glucopyranose 1-phosphate can be converted to UDP-α-D-glucose and then sucrose via a sucrose 6F-phosphate intermediate. Meanwhile, the β-D-glucopyranose derived from starch degradation can be converted to β-D-glucose 6-phosphate vias the activity of cytosolic hexokinase. This product can also then be funneled toward the production of α-D-glucopyranose 1-phosphate via the activity of a phosphoglucomutase. There is another enzyme that can form sucrose - EC 2.4.1.13, sucrose synthase. However, the name of this latter enzyme is misleading, since it has been shown that under most physiological conditions it catalyzes a sucrose cleavage reaction, and is thus involved in sucrose degradation (see sucrose degradation II (sucrose synthase)).
